One subsystem of Path2Models BMID000000142224, a genome-scale metabolic model of Kazachstania africana (strain ATCC 22294 / BCRC 22015 / CBS 2517 / CECT 1963 / NBRC 1671 / NRRL Y-8276): 9 reactions and 6 genes.
The model assigns no subsystems; reactions are grouped by the KEGG pathway of their KEGG reaction, so a group may be only a fragment of its pathway. Arrows are two-way because the pipeline did not curate directions.

1. R04360, EC 1.1.1.101
   H(+) + NADPH + O-alkylglycerone phosphate <=> NADP(+) + 1-alkyl-sn-glycerol 3-phosphate  (intracellular)
   Genes: AYR1
   KEGG R04360

2. 1-Alkyl-2-acetyl-sn-glycero-3-phosphocholine acetohydrolase, EC 3.1.1.47
   H(+) + 1-alkyl-sn-glycero-3-phosphocholine + acetate <=> 1-alkyl-2-acetyl-sn-glycero-3-phosphocholine + H2O  (intracellular)
   Genes: PAC1 or ALE1
   KEGG R04452

3. Acetyl-CoA:1-alkyl-sn-glycero-3-phosphocholine 2-O-acetyltransferase, EC 2.3.1.67
   1-alkyl-sn-glycero-3-phosphocholine + acetyl-CoA(4-) <=> CoA + 1-alkyl-2-acetyl-sn-glycero-3-phosphocholine  (intracellular)
   Genes: ALE1 or PAC1
   KEGG R03437

4. Plasmanylcholine 2-acylhydrolase, EC 3.1.1.4
   1-alkyl-sn-glycero-3-phosphocholine + fatty acid anion <=> 2-acyl-1-alkyl-sn-glycero-3-phosphocholine + H2O  (intracellular)
   Genes: TGL4
   KEGG R07387

5. Acyl-CoA:1-alkyl-sn-glycero-3-phosphocholine O-acyltransferase, EC 2.3.1.23, 2.3.1.63
   1-alkyl-sn-glycero-3-phosphocholine + acyl-CoA <=> CoA + 2-acyl-1-alkyl-sn-glycero-3-phosphocholine  (intracellular)
   Genes: TGL4
   KEGG R03438

6. 1-Alkyl-2-acyl-sn-glycero-3-phosphate phosphohydrolase, EC 3.1.3.4
   H2O + 2-Acyl-1-alkyl-sn-glycero-3-phosphate <=> 2 H(+) + phosphate + 1-alkyl-2-acyl-sn-glycerol  (intracellular)
   Genes: PAH1
   KEGG R04162

7. Plasmenylethanolamine 2-acylhydrolase, EC 3.1.1.4
   1-(alk-1-enyl)-sn-glycero-3-phosphoethanolamine + fatty acid anion <=> 1-(alk-1-enyl)-2-acyl-sn-glycero-3-phosphoethanolamine + H2O  (intracellular)
   Genes: TGL4
   KEGG R07379

8. R07385, EC 3.1.4.4
   H(+) + 1-(alk-1-enyl)-2-acyl-sn-glycero-3-phosphoethanolamine + H2O <=> ethanolamine + 2-Acyl-1-(1-alkenyl)-sn-glycero-3-phosphate  (intracellular)
   Genes: SPO14
   KEGG R07385

9. Acyl-CoA:1-alkenylglycerophosphoethanolamine O-acyltransferase, EC 2.3.1.121
   CoA + 1-(alk-1-enyl)-2-acyl-sn-glycero-3-phosphoethanolamine <=> acyl-CoA + 1-(alk-1-enyl)-sn-glycero-3-phosphoethanolamine  (intracellular)
   Genes: TGL4
   KEGG R04413

Genes: AYR1, PAC1, ALE1, TGL4, SPO14, PAH1

Subsystem: Ether lipid metabolism